A KEGG organism pathway
Organism: Eggerthella sp. YY7918 (Prokaryotes > Bacteria > Actinomycetota > Eggerthella)
Projected from a reference pathway through KEGG orthologs, so not all of it need apply to this organism.

## Reaction sequence 1
1) L-Glutamate => N-Acetyl-L-glutamate. Acetyl-CoA + L-Glutamate <=> CoA + N-Acetyl-L-glutamate (R00259, EC 2.3.1.1). Catalysed by glutamate N-acetyltransferase / amino-acid N-acetyltransferase: ArgJ_(BS) (EGYY_08790).
2) N-Acetyl-L-glutamate => N-Acetyl-L-glutamate 5-phosphate. ATP + N-Acetyl-L-glutamate <=> ADP + N-Acetyl-L-glutamate 5-phosphate (R02649, EC 2.7.2.8). Catalysed by acetylglutamate kinase: ArgB (EGYY_08800).
3) N-Acetyl-L-glutamate 5-phosphate => N-Acetyl-L-glutamate 5-semialdehyde. N-Acetyl-L-glutamate 5-semialdehyde + Orthophosphate + NADP+ <=> N-Acetyl-L-glutamate 5-phosphate + NADPH + H+ (R03443, EC 1.2.1.38). Catalysed by N-acetyl-gamma-glutamyl-phosphate reductase: ArgC (EGYY_08780).
4) N-Acetyl-L-glutamate 5-semialdehyde => N-Acetylornithine. N-Acetylornithine + 2-Oxoglutarate <=> N-Acetyl-L-glutamate 5-semialdehyde + L-Glutamate (R02283, EC 2.6.1.11). Catalysed by acetylornithine/N-succinyldiaminopimelate aminotransferase: ArgD (EGYY_08810).
5) N-Acetylornithine <=> L-Ornithine. N-Acetylornithine + L-Glutamate <=> L-Ornithine + N-Acetyl-L-glutamate (R02282, EC 2.3.1.35). Catalysed by glutamate N-acetyltransferase / amino-acid N-acetyltransferase: ArgJ_(BS).

## Reaction sequence 2
1) Carbamoyl phosphate + L-Ornithine => L-Citrulline. Carbamoyl phosphate + L-Ornithine <=> Orthophosphate + L-Citrulline (R01398, EC 2.1.3.3). Catalysed by ornithine carbamoyltransferase: EGYY_02300, ArgF (EGYY_18960).
2) L-Citrulline + L-Aspartate => N-(L-Arginino)succinate. ATP + L-Citrulline + L-Aspartate <=> AMP + Diphosphate + N-(L-Arginino)succinate (R01954, EC 6.3.4.5). Catalysed by argininosuccinate synthase: ArgG (EGYY_08850).
3) N-(L-Arginino)succinate => L-Arginine + Fumarate. N-(L-Arginino)succinate <=> Fumarate + L-Arginine (R01086, EC 4.3.2.1). Catalysed by argininosuccinate lyase: ArgH (EGYY_08860).

## Reaction sequence 3 (genes listed for only part of it)
1) Ammonia => L-Glutamine. ATP + L-Glutamate + Ammonia <=> ADP + Orthophosphate + L-Glutamine (R00253, EC 6.3.1.2). Catalysed by glutamine synthetase: EGYY_20170, EGYY_20230, EGYY_23680.
2) L-Glutamine => Carbamoyl phosphate. 2 ATP + L-Glutamine + HCO3- + H2O <=> 2 ADP + Orthophosphate + L-Glutamate + Carbamoyl phosphate (R00575, EC 6.3.5.5). Catalysed by carbamoyl-phosphate synthase large subunit: CarB (EGYY_14680); carbamoyl-phosphate synthase small subunit: CarA (EGYY_14690).
3) Carbamoyl phosphate => L-Citrulline. Reaction R01398 (EGYY_02300, ArgF), as in step 1 of reaction sequence 2.
4) L-Citrulline => N-(L-Arginino)succinate. Reaction R01954 (ArgG), as in step 2 of reaction sequence 2.
5) N-(L-Arginino)succinate => L-Arginine. Reaction R01086 (ArgH), as in step 3 of reaction sequence 2.
6) L-Arginine => CO2 + Ammonia. Reaction R13308. No gene is listed for this step.

## Further reactions
Ammonia <=> Carbamoyl phosphate. ATP + Ammonia + HCO3- <=> ADP + Carbamoyl phosphate + H2O (R00150, EC 2.7.2.2). Catalysed by carbamate kinase: EGYY_08470, EGYY_17760, EGYY_18950.
L-Glutamate <=> Ammonia. L-Glutamate + NADP+ + H2O <=> 2-Oxoglutarate + Ammonia + NADPH + H+ (R00248, EC 1.4.1.4). Catalysed by glutamate dehydrogenase (NADP+): EGYY_12750.
L-Arginine <=> L-Citrulline. L-Arginine + H2O <=> L-Citrulline + Ammonia (R00552, EC 3.5.3.6). Catalysed by arginine deiminase: EGYY_18970.
L-Glutamine => Ammonia. L-Glutamine + H2O <=> L-Glutamate + Ammonia (R00256, EC 6.3.5.5). Catalysed by carbamoyl-phosphate synthase large subunit: CarB; carbamoyl-phosphate synthase small subunit: CarA.
2-Oxoglutarate => L-Glutamate. L-Aspartate + 2-Oxoglutarate <=> Oxaloacetate + L-Glutamate (R00355, EC 2.6.1.1). Catalysed by aspartate aminotransferase: EGYY_02660.

## Compounds on the reference map, across all species
CO2; Ammonia; L-Glutamate; 2-Oxoglutarate; L-Aspartate; L-Arginine; L-Glutamine; L-Ornithine; Urea; Fumarate; Carbamoyl phosphate; L-Citrulline; N-Acetylornithine; N-Acetyl-L-glutamate; Urea-1-carboxylate; N-Acetyl-L-glutamate 5-semialdehyde; N-(L-Arginino)succinate; N-Acetyl-L-glutamate 5-phosphate; N-Acetyl-L-citrulline; LysW-L-glutamate; LysW-L-glutamyl 5-phosphate; LysW-L-glutamate 5-semialdehyde; LysW-L-ornithine

Name of this pathway: Arginine biosynthesis - Eggerthella sp. YY7918
KEGG pathway eyy00220
Class: Metabolism > Amino acid metabolism

## Modules complete in this genome
Ornithine biosynthesis, glutamate => ornithine (M00028)
Arginine biosynthesis, ornithine => arginine (M00844)

## Related pathways
Citrate cycle (TCA cycle); Pyrimidine metabolism; Alanine, aspartate and glutamate metabolism; Arginine and proline metabolism; D-Amino acid metabolism; Nitrogen metabolism
